Organism: Mus musculus (translated from human by orthology)

Regulation collected from pathway and interaction resources:
- Ar (Androgen receptor) regulates transcription of [this gene product] [HTRIdb; PMID 20610535]

Target: Calhm5
Identifier: Q8R100
Protein name: Calcium homeostasis modulator protein 5